Glycolysis / Gluconeogenesis in Parvimonas parva
Subsystem of 2769485.3 (emmamglass/ProbioticsAndWomensHealth), a genome-scale metabolic model of Parvimonas parva. It holds 18 reactions and 22 genes.
The model file names no subsystems; reactions are grouped by the subsystem or pathway that their identifiers have in BiGG, VMH, KEGG or MetaCyc, so a group may be only a fragment of its pathway.
The model names genes by KEGG entries, such as pmic:NW74_05170. These are probably homologs, not this organism's own genes.

1. DIHYDLIPACETRANS-RXN, EC 2.3.1.12
   Dihydrolipoamide + Acetyl-CoA <=> S-Acetyldihydrolipoamide + CoA  (cytosol)
   Genes: pmic:NW74_05170 or dor:Desor_4331

2. 2-(alpha-Hydroxyethyl)thiamine diphosphate:lipoamide, EC 1.2.4.1
   Lipoamide + 2-Hydroxyethyl-ThPP <=> TPP + S-Acetyldihydrolipoamide  (cytosol)
   Genes: pmic:NW74_05175 or pmic:NW74_05180

3. pyruvate dehydrogenase E1 component alpha subunit, EC 1.2.4.1, 2.2.1.6, 4.1.1.1
   TPP + Pyruvate + H+ => 2-Hydroxyethyl-ThPP + CO2  (cytosol)
   Genes: pmic:NW74_05175 or pmic:NW74_05180

4. RXN-6182, EC 5.3.1.9
   6-O-phosphonato-alpha-D-glucopyranose <=> 6-O-phosphonato-beta-D-fructofuranose  (cytosol)
   Genes: pmic:NW74_01760

5. 6-phosphofructokinase, EC 2.7.1.11
   ATP + 6-O-phosphonato-beta-D-fructofuranose <=> ADP + H+ + 1,6-di-O-phosphonato-beta-D-fructofuranose  (cytosol)
   Genes: pmic:NW74_04260

6. 1,6-Diphosphofructose aldolase, EC 4.1.2.13
   1,6-di-O-phosphonato-beta-D-fructofuranose <=> Glycerone-phosphate + Glyceraldehyde3-phosphate  (cytosol)
   Genes: pmic:NW74_07410

7. Triosephosphate Isomerase, EC 5.3.1.1
   Glyceraldehyde3-phosphate <=> Glycerone-phosphate  (cytosol)
   Genes: pmic:NW74_03505

8. 3-phosphoglyceraldehyde dehydrogenase, EC 1.2.1.12, 1.2.1.59
   NAD + Phosphate + Glyceraldehyde3-phosphate <=> NADH + H+ + 1,3-Bisphospho-D-glycerate  (cytosol)
   Genes: pmic:NW74_03495

9. 3-PGK, EC 2.7.2.3
   3-Phosphoglycerate + ATP <=> 1,3-Bisphospho-D-glycerate + ADP  (cytosol)
   Genes: pmic:NW74_03500 or dsd:GD606_04755

10. D-fructose 1,6-diphosphatase, EC 3.1.3.11
   H2O + 1,6-di-O-phosphonato-beta-D-fructofuranose <=> Phosphate + 6-O-phosphonato-beta-D-fructofuranose  (cytosol)
   Genes: pmic:NW74_07305

11. Enzyme N6-(Dihydrolipoyl)Lysine:Nad+ Oxidoreductase; Dihydrolipoyl Dehydrogenase, EC 1.8.1.4
   Dihydrolipoamide-E + NAD <=> Enzyme N6-(lipoyl)lysine + NADH + H+  (cytosol)
   Genes: pmic:NW74_05165 or pmic:NW74_01935

12. Phosphoglucomutase, EC 5.4.2.2, 5.4.2.5
   Glucose-1-phosphate <=> D-glucose-6-phosphate  (cytosol)
   Genes: sll:SLITO_v1c08020 or pmic:NW74_05100

13. Glucose-6-Phosphate Isomerase, EC 5.1.3.15, 5.3.1.9
   D-glucose-6-phosphate <=> beta-D-Glucose 6-phosphate  (cytosol)
   Genes: pmic:NW74_01760

14. Glucose-6-Phosphate Isomerase, EC 5.3.1.9
   beta-D-Glucose 6-phosphate <=> D-fructose-6-phosphate  (cytosol)
   Genes: pmic:NW74_01760

15. ALCOHOL-DEHYDROG-RXN, EC 1.1.1.1, 1.1.1.71
   Ethanol + NAD <=> NADH + H+ + Acetaldehyde  (cytosol)
   Genes: lli:uc509_1501 or gao:A2G06_10135 or pmic:NW74_00650

16. 2-Phospho-D-glycerate 2,3-phosphomutase, EC 5.4.2.1, 5.4.2.11, 5.4.2.12
   3-Phosphoglycerate <=> 2-Phospho-D-glycerate  (cytosol)
   Genes: pmic:NW74_01390

17. 14-3-2-protein, EC 4.2.1.11
   2-Phospho-D-glycerate <=> Phosphoenolpyruvate + H2O  (cytosol)
   Genes: pmic:NW74_03510

18. ATP:pyruvate 2-O-phosphotransferase, EC 2.7.1.40
   ADP + Phosphoenolpyruvate + H+ <=> ATP + Pyruvate  (cytosol)
   Genes: pmic:NW74_04255